Riboflavin biosynthesis in Cucumis sativus

Class: Cofactor biosynthesis. Proteins placed by automatic annotation (unreviewed entries).

Sub-pathway: 5-amino-6-(D-ribitylamino)uracil from GTP
Step 1 of 4: GTP cyclohydrolase II (EC 3.5.4.25). Genes: Csa_6G029440 (A0A0A0KC47), Csa_4G111580 (A0A0A0KVX4), Csa_4G111590 (A0A0A0KXZ5)
  GTP + 4 H2O = 2,5-diamino-6-hydroxy-4-(5-phosphoribosylamino)-pyrimidine + formate + 2 phosphate + 3 H(+) [RHEA:23704]
Step 3 of 4. Genes: Csa_1G655950 (A0A0A0M0K4)
  2,5-diamino-6-hydroxy-4-(5-phosphoribosylamino)-pyrimidine + H2O = 2,5,6-triamino-4-hydroxypyrimidine + D-ribose 5-phosphate [RHEA:23436]
  5-amino-6-(5-phospho-D-ribosylamino)uracil + H2O = 5,6-diaminouracil + D-ribose 5-phosphate [RHEA:55020]

Sub-pathway: riboflavin from 2-hydroxy-3-oxobutyl phosphate and 5-amino-6-(D-ribitylamino)uracil
Step 1 of 2: 6,7-dimethyl-8-ribityllumazine synthase (EC 2.5.1.78). Genes: B7SIS4, Csa_6G366300 (A0A0A0KGW6)
  (2S)-2-hydroxy-3-oxobutyl phosphate + 5-amino-6-(D-ribitylamino)uracil = 6,7-dimethyl-8-(1-D-ribityl)lumazine + phosphate + 2 H2O + H(+) [RHEA:26152]

Not placed at a step:
Other members. Genes: Csa_6G003430 (A0A0A0KCZ2), Csa_1G655920 (A0A0A0M040)
